Organism: Thermosinus thermophiluss DSM 23256. Proteins placed by automatic annotation (unreviewed entries).

Sub-pathway: L-methionine from S-methyl-5-thio-alpha-D-ribose 1-phosphate
Step 1 of 6: S-methyl-5-thioribose-1-phosphate isomerase (EC 5.3.1.23). Genes: mtnA (SAMN05660235_02048, A0A1G7M8T2)
  5-(methylsulfanyl)-alpha-D-ribose 1-phosphate = 5-(methylsulfanyl)-D-ribulose 1-phosphate [RHEA:19989]

Pathway: L-methionine biosynthesis via salvage pathway (amino-acid biosynthesis) in Thermosinus thermophiluss DSM 23256.
